Organism: Ovis aries

Ligands in cell-cell communication lists:
C1QA: listed by ConnectomeDB2025; inferred from the human pair; PMID 32894219
C1QB: listed by ConnectomeDB2025; inferred from the human pair; PMID 32894219
DCN (Decorin): listed by ConnectomeDB2025; inferred from the human pair; PMID 19433454
HGF: listed by ConnectomeDB2025; inferred from the human pair; PMID 15167892, 1655405, 1846706, 18495663, 19433454, 22689693

Receptor: MET
Protein name: Hepatocyte growth factor receptor